# Solute transport > carrier-mediated transport > DMT superfamily > NST-TPT group > phosphometabolite transporter (KVAG)

Organism: Utricularia gibba
Source: MapMan bin assignment (PLAZA 5.0)

Genes assigned to this bin (1):
- unitig_46.g18127

Identifier: 24.2.1.1.2
Parent bin: Solute transport > carrier-mediated transport > DMT superfamily > NST-TPT group
